Organism: Limosilactobacillus ingluviei. Proteins placed by automatic annotation (unreviewed entries).

Sub-pathway: acetyl-CoA from acetate
Step 1 of 2: acetate kinase (EC 2.7.2.1). Genes: ackA (IV41_GL000872, A0A0R2GT97)
  acetate + ATP = acetyl phosphate + ADP [RHEA:11352]

Pathway: acetyl-CoA biosynthesis (metabolic intermediate biosynthesis) in Limosilactobacillus ingluviei.
